# Cyanoamino acid metabolism - Brevibacillus formosus
KEGG pathway bfm00460
Organism: Brevibacillus formosus (Prokaryotes > Bacteria > Bacilli > Brevibacillus)
Genes are placed on KEGG's reference pathway by orthology. The organism may not use every step.
Class: Metabolism > Metabolism of other amino acids

## Reactions
* Formamide => Ammonia. Formamide + H2O <=> Formate + Ammonia (R00524, EC 3.5.1.49). Catalysed by formamidase: BP422_15040.
* alpha-Aminopropiononitrile => Alanine. alpha-Aminopropiononitrile + 2 H2O <=> Alanine + Ammonia (R03542, EC 3.5.5.1). Catalysed by nitrilase: BP422_21880.
* gamma-Amino-gamma-cyanobutanoate => Glutamate. gamma-Amino-gamma-cyanobutanoate + 2 H2O <=> Glutamate + Ammonia (R01887, EC 3.5.5.1). Catalysed by nitrilase: BP422_21880.
* L-Asparagine => L-Aspartate. L-Asparagine + H2O <=> L-Aspartate + Ammonia (R00485, EC 3.5.1.1). Catalysed by L-asparaginase: BP422_07380.
* 3-Cyano-L-alanine => gamma-Glutamyl-beta-cyanoalanine. 3-Cyano-L-alanine + L-Glutamate <=> gamma-Glutamyl-beta-cyanoalanine + H2O (R03970, EC 2.3.2.2). Catalysed by gamma-glutamyltranspeptidase / glutathione hydrolase: BP422_13680, BP422_28390.
* 3-Aminopropiononitrile => gamma-Glutamyl-beta-aminopropiononitrile. 3-Aminopropiononitrile + L-Glutamate <=> gamma-Glutamyl-beta-aminopropiononitrile + H2O (R03971, EC 2.3.2.2). Catalysed by gamma-glutamyltranspeptidase / glutathione hydrolase: BP422_13680, BP422_28390.
* Glycine <=> L-Serine. 5,10-Methylenetetrahydrofolate + Glycine + H2O <=> Tetrahydrofolate + L-Serine (R00945, EC 2.1.2.1). Catalysed by glycine hydroxymethyltransferase: BP422_08925, BP422_23020.

## Compounds on the reference map, across all species
Ammonia; Glycine; L-Aspartate; L-Serine; L-Phenylalanine; L-Tyrosine; L-Cysteine; L-Asparagine; L-Valine; Glutamate; L-Isoleucine; Formamide; Mandelonitrile; Prunasin; Hydrogen cyanide; Alanine; Linamarin; 3-Cyano-L-alanine; Acetone cyanohydrin; N-Hydroxy-L-tyrosine; (E)-2-Methylpropanal oxime; (S)-4-Hydroxymandelonitrile; (E)-4-Hydroxyphenylacetaldoxime; Dhurrin; 3-Aminopropiononitrile; gamma-Glutamyl-beta-cyanoalanine; alpha-Aminopropiononitrile; gamma-Amino-gamma-cyanobutanoate; gamma-Glutamyl-beta-aminopropiononitrile; Amygdalin; Lotaustralin; N,N-Dihydroxy-L-tyrosine; Phenylacetonitrile; (Z)-Phenylacetaldehyde oxime; (2R)-2-Hydroxy-2-methylbutanenitrile; (E)-2-Methylbutanal oxime; N-Hydroxy-L-phenylalanine; (E)-Phenylacetaldoxime; N,N-Dihydroxy-L-phenylalanine; N-Hydroxy-L-isoleucine; N,N-Dihydroxy-L-isoleucine; (Z)-2-Methylbutanal oxime; N-Hydroxy-L-valine; N,N-Dihydroxy-L-valine; (Z)-2-Methylpropanal oxime

## Related pathways
* Alanine, aspartate and glutamate metabolism; Glycine, serine and threonine metabolism; Cysteine and methionine metabolism; Valine, leucine and isoleucine biosynthesis; Tyrosine metabolism; Phenylalanine metabolism; beta-Alanine metabolism; Selenocompound metabolism; D-Amino acid metabolism; Glutathione metabolism; Nitrogen metabolism
